# Terpenoid backbone biosynthesis - Anaerolineaceae bacterium oral taxon 439
KEGG pathway abao00900
Organism: Anaerolineaceae bacterium oral taxon 439 (Prokaryotes > Bacteria > Chloroflexota > unclassified Anaerolineaceae)
Derived from the reference map by orthology, which does not show that the pathway is active here.
Class: Metabolism > Metabolism of terpenoids and polyketides

C10-C20 isoprenoid biosynthesis, bacteria (module M00364, complete in this genome):
(1) Dimethylallyl diphosphate + Isopentenyl diphosphate => Geranyl diphosphate. Dimethylallyl diphosphate + Isopentenyl diphosphate <=> Diphosphate + Geranyl diphosphate (R01658, EC 2.5.1.1). Catalysed by geranylgeranyl diphosphate synthase, type I: BEQ56_09080.
(2) Geranyl diphosphate + Isopentenyl diphosphate => trans,trans-Farnesyl diphosphate. Geranyl diphosphate + Isopentenyl diphosphate <=> Diphosphate + trans,trans-Farnesyl diphosphate (R02003, EC 2.5.1.10). Catalysed by geranylgeranyl diphosphate synthase, type I: BEQ56_09080.
(3) trans,trans-Farnesyl diphosphate + Isopentenyl diphosphate => Geranylgeranyl diphosphate. trans,trans-Farnesyl diphosphate + Isopentenyl diphosphate <=> Diphosphate + Geranylgeranyl diphosphate (R02061, EC 2.5.1.29). Catalysed by geranylgeranyl diphosphate synthase, type I: BEQ56_09080.

C5 isoprenoid biosynthesis, mevalonate pathway, archaea (module M00849, partly present):
(1) Acetyl-CoA <=> Acetoacetyl-CoA. 2 Acetyl-CoA <=> CoA + Acetoacetyl-CoA (R00238, EC 2.3.1.9). Catalysed by acetyl-CoA C-acetyltransferase: BEQ56_05250, BEQ56_10120, BEQ56_02385.
(2) Acetoacetyl-CoA + Acetyl-CoA => (S)-3-Hydroxy-3-methylglutaryl-CoA. (S)-3-Hydroxy-3-methylglutaryl-CoA + CoA <=> Acetyl-CoA + H2O + Acetoacetyl-CoA (R01978, EC 2.3.3.10). Catalysed by hydroxymethylglutaryl-CoA synthase: BEQ56_05255.
(3) (S)-3-Hydroxy-3-methylglutaryl-CoA <=> (R)-Mevalonate. (R)-Mevalonate + CoA + 2 NAD+ <=> (S)-3-Hydroxy-3-methylglutaryl-CoA + 2 NADH + 2 H+ (R02081, EC 1.1.1.88). Catalysed by hydroxymethylglutaryl-CoA reductase: BEQ56_05260.
(4) (R)-Mevalonate => (R)-5-Phosphomevalonate. ATP + (R)-Mevalonate <=> ADP + (R)-5-Phosphomevalonate (R02245, EC 2.7.1.36). Catalysed by mevalonate kinase: BEQ56_06650.
(5) (R)-5-Phosphomevalonate => trans-Anhydromevalonate 5-phosphate. Reaction R12894. No gene is listed for this step.
(6) trans-Anhydromevalonate 5-phosphate => Isopentenyl phosphate. Reaction R12895. No gene is listed for this step.
(7) From the product of step 3: (R)-Mevalonate => (R)-Mevalonate 3-phosphate. Reaction R10779. No gene is listed for this step.
(8) (R)-Mevalonate 3-phosphate => (R)-Mevalonate 3,5-bisphosphate. Reaction R10780. No gene is listed for this step.
(9) (R)-Mevalonate 3,5-bisphosphate => Isopentenyl phosphate. Reaction R10781. No gene is listed for this step.
(10) Isopentenyl phosphate => Isopentenyl diphosphate. ATP + Isopentenyl phosphate <=> ADP + Isopentenyl diphosphate (R10093, EC 2.7.4.26). Catalysed by isopentenyl phosphate kinase: BEQ56_06645.
(11) Isopentenyl diphosphate <=> Dimethylallyl diphosphate (R01123, EC 5.3.3.2). Catalysed by isopentenyl-diphosphate Delta-isomerase: BEQ56_09085.

Further reactions:
* (R)-5-Diphosphomevalonate => Isopentenyl diphosphate. ATP + (R)-5-Diphosphomevalonate <=> ADP + Orthophosphate + Isopentenyl diphosphate + CO2 (R01121, EC 4.1.1.33). Catalysed by diphosphomevalonate decarboxylase: BEQ56_00050.
* trans,trans-Farnesyl diphosphate => di-trans,poly-cis-Undecaprenyl diphosphate. trans,trans-Farnesyl diphosphate + 8 Isopentenyl diphosphate <=> di-trans,poly-cis-Undecaprenyl diphosphate + 8 Diphosphate (R06447, EC 2.5.1.31). Catalysed by undecaprenyl diphosphate synthase: BEQ56_02775.

Modules complete in this genome:
* C10-C20 isoprenoid biosynthesis, bacteria (M00364)
* C10-C20 isoprenoid biosynthesis, archaea (M00365)
